Pathway: Riboflavin metabolism - Mycetohabitans rhizoxinica
KEGG pathway brh00740
Organism: Mycetohabitans rhizoxinica (Prokaryotes > Bacteria > Betaproteobacteria > Mycetohabitans)
Projected from a reference pathway through KEGG orthologs, so not all of it need apply to this organism.
Class: Metabolism > Metabolism of cofactors and vitamins

Riboflavin biosynthesis, plants and bacteria, GTP => riboflavin/FMN/FAD (module M00125, partly present)
1) GTP => 2,5-Diamino-6-(5-phospho-D-ribosylamino)pyrimidin-4(3H)-one. GTP + 4 H2O <=> Formate + 2,5-Diamino-6-(5-phospho-D-ribosylamino)pyrimidin-4(3H)-one + 2 Orthophosphate (R00425, EC 3.5.4.25). Catalysed by GTP cyclohydrolase II: RBRH_00550, RBRH_02554; 3,4-dihydroxy 2-butanone 4-phosphate synthase / GTP cyclohydrolase II: RBRH_01418.
2) 2,5-Diamino-6-(5-phospho-D-ribosylamino)pyrimidin-4(3H)-one => 5-Amino-6-(5'-phosphoribosylamino)uracil. 2,5-Diamino-6-(5-phospho-D-ribosylamino)pyrimidin-4(3H)-one + H2O <=> 5-Amino-6-(5'-phosphoribosylamino)uracil + Ammonia (R03459, EC 3.5.4.26). Catalysed by diaminohydroxyphosphoribosylaminopyrimidine deaminase / 5-amino-6-(5-phosphoribosylamino)uracil reductase: RBRH_01413.
3) 5-Amino-6-(5'-phosphoribosylamino)uracil => 5-Amino-6-(5'-phospho-D-ribitylamino)uracil. 5-Amino-6-(5'-phospho-D-ribitylamino)uracil + NADP+ <=> 5-Amino-6-(5'-phosphoribosylamino)uracil + NADPH + H+ (R03458, EC 1.1.1.193). Catalysed by diaminohydroxyphosphoribosylaminopyrimidine deaminase / 5-amino-6-(5-phosphoribosylamino)uracil reductase: RBRH_01413.
4) 5-Amino-6-(5'-phospho-D-ribitylamino)uracil => 5-Amino-6-(1-D-ribitylamino)uracil. Reaction R07280. No gene is listed for this step.
5) New starting compound: D-Ribulose 5-phosphate => L-3,4-Dihydroxybutan-2-one 4-phosphate. D-Ribulose 5-phosphate <=> L-3,4-Dihydroxybutan-2-one 4-phosphate + Formate (R07281, EC 4.1.99.12). Catalysed by 3,4-dihydroxy 2-butanone 4-phosphate synthase: RBRH_02002; 3,4-dihydroxy 2-butanone 4-phosphate synthase / GTP cyclohydrolase II: RBRH_01418.
6) 5-Amino-6-(1-D-ribitylamino)uracil + L-3,4-Dihydroxybutan-2-one 4-phosphate => 6,7-Dimethyl-8-(D-ribityl)lumazine. 5-Amino-6-(1-D-ribitylamino)uracil + L-3,4-Dihydroxybutan-2-one 4-phosphate <=> 6,7-Dimethyl-8-(D-ribityl)lumazine + 2 H2O + Orthophosphate (R04457, EC 2.5.1.78). Catalysed by 6,7-dimethyl-8-ribityllumazine synthase: RBRH_01419.
7) 6,7-Dimethyl-8-(D-ribityl)lumazine => Riboflavin. 2 6,7-Dimethyl-8-(D-ribityl)lumazine <=> Riboflavin + 5-Amino-6-(1-D-ribitylamino)uracil (R00066, EC 2.5.1.9). Catalysed by riboflavin synthase: RBRH_01414.
8) Riboflavin => FMN. ATP + Riboflavin <=> ADP + FMN (R00549, EC 2.7.1.26). Catalysed by riboflavin kinase / FMN adenylyltransferase: RBRH_00935.
9) FMN => FAD. ATP + FMN <=> Diphosphate + FAD (R00161, EC 2.7.7.2). Catalysed by riboflavin kinase / FMN adenylyltransferase: RBRH_00935.

Further reactions
- Dimethylallyl phosphate + Reduced FMN => Prenylated FMNH2. Dimethylallyl phosphate + Reduced FMN <=> Prenylated FMNH2 + Orthophosphate (R11225, EC 2.5.1.129). Catalysed by flavin prenyltransferase: RBRH_02409.
- Dimethylallyl diphosphate => Dimethylallyl phosphate. Dimethylallyl diphosphate + H2O <=> Dimethylallyl phosphate + Orthophosphate (R12896, EC 3.6.1.-). Catalysed by ADP-ribose diphosphatase: RBRH_02540.

Compounds on the reference map, across all species
FAD; GTP; FMN; D-Ribulose 5-phosphate; Dimethylallyl diphosphate; Riboflavin; Ribitol; Reduced riboflavin; 5-Amino-6-(5'-phosphoribosylamino)uracil; 2,5-Diamino-6-(5-phospho-D-ribosylamino)pyrimidin-4(3H)-one; FADH2; Prenol; Lumichrome; Reduced FMN; Dimethylbenzimidazole; 6,7-Dimethyl-8-(D-ribityl)lumazine; 5-Amino-6-(5'-phospho-D-ribitylamino)uracil; 5-Amino-6-(1-D-ribitylamino)uracil; 7-Hydroxy-6-methyl-8-ribityllumazine; L-3,4-Dihydroxybutan-2-one 4-phosphate; 2-Amino-5-formylamino-6-(5-phospho-D-ribosylamino)pyrimidin-4(3H)-one; 2,5-Diamino-6-(5-phospho-D-ribitylamino)pyrimidin-4(3H)-one; Dimethylallyl phosphate; Prenylated FMNH2

Related pathways
- Pentose phosphate pathway; Pentose and glucuronate interconversions; Purine metabolism; Porphyrin metabolism; Terpenoid backbone biosynthesis
